Monobactam biosynthesis - Natronorubrum bangense
KEGG pathway nbg00261
Organism: Natronorubrum bangense (Prokaryotes > Archaea > Methanobacteriota > Natronorubrum)
The steps and any description are KEGG's general ones. This genome's genes are matched to them by orthology.
Class: Metabolism > Biosynthesis of other secondary metabolites

Reactions:
L-Aspartate => 4-Phospho-L-aspartate. ATP + L-Aspartate <=> ADP + 4-Phospho-L-aspartate (R00480, EC 2.7.2.4). Catalysed by aspartate kinase: DV706_06945.
Pyruvate + L-Aspartate 4-semialdehyde => (2S,4S)-4-Hydroxy-2,3,4,5-tetrahydrodipicolinate. L-Aspartate 4-semialdehyde + Pyruvate <=> (2S,4S)-4-Hydroxy-2,3,4,5-tetrahydrodipicolinate + H2O (R10147, EC 4.3.3.7). Catalysed by 4-hydroxy-tetrahydrodipicolinate synthase: DV706_09670, DV706_03400.
(2S,4S)-4-Hydroxy-2,3,4,5-tetrahydrodipicolinate => 2,3,4,5-Tetrahydrodipicolinate. 2,3,4,5-Tetrahydrodipicolinate + NAD+ + H2O <=> (2S,4S)-4-Hydroxy-2,3,4,5-tetrahydrodipicolinate + NADH + H+ (R04198, EC 1.17.1.8). Catalysed by 4-hydroxy-tetrahydrodipicolinate reductase: dapB (DV706_03405).
(2S,4S)-4-Hydroxy-2,3,4,5-tetrahydrodipicolinate => 2,3,4,5-Tetrahydrodipicolinate. 2,3,4,5-Tetrahydrodipicolinate + NADP+ + H2O <=> (2S,4S)-4-Hydroxy-2,3,4,5-tetrahydrodipicolinate + NADPH + H+ (R04199, EC 1.17.1.8). Catalysed by 4-hydroxy-tetrahydrodipicolinate reductase: dapB.

Other genes on the map:
asd (DV706_14545): aspartate-semialdehyde dehydrogenase [K00133; EC 1.2.1.11]
